L-methionine biosynthesis via de novo pathway in Vibrio halioticoli NBRC 102217

Class: Amino-acid biosynthesis. Proteins placed by automatic annotation (unreviewed entries).

Sub-pathway: L-homoserine from L-aspartate
Step 1 of 3: aspartate kinase (EC 2.7.2.4). Genes: lysC (VHA01S_082_00050, V5FRK8), VHA01S_053_00200 (V5HNA4)
  L-aspartate + ATP = 4-phospho-L-aspartate + ADP [RHEA:23776]
Step 1 of 3: aspartate kinase (EC 2.7.2.4); homoserine dehydrogenase (EC 1.1.1.3). Genes: thrA (VHA01S_060_00230, V5F5R9), metL (VHA01S_003_00740, V5FAA6)
  L-aspartate + ATP = 4-phospho-L-aspartate + ADP [RHEA:23776]
  L-homoserine + NAD(+) = L-aspartate 4-semialdehyde + NADH + H(+) [RHEA:15757]
  L-homoserine + NADP(+) = L-aspartate 4-semialdehyde + NADPH + H(+) [RHEA:15761]
Step 2 of 3: aspartate-semialdehyde dehydrogenase (EC 1.2.1.11). Genes: asd (VHA01S_005_00150, V5FB46), asd (VHA01S_004_01520, V5HFY6)
  L-aspartate 4-semialdehyde + phosphate + NADP(+) = 4-phospho-L-aspartate + NADPH + H(+) [RHEA:24284]

Sub-pathway: L-methionine from L-homocysteine (MetE route)
Step 1 of 1: 5-methyltetrahydropteroyltriglutamate--homocysteine S-methyltransferase (EC 2.1.1.14). Genes: metE (VHA01S_026_00320, V5FIT4)
  5-methyltetrahydropteroyltri-L-glutamate + L-homocysteine = tetrahydropteroyltri-L-glutamate + L-methionine [RHEA:21196]

Sub-pathway: L-methionine from L-homocysteine (MetH route)
Step 1 of 1: methionine synthase (EC 2.1.1.13). Genes: metH (VHA01S_082_00040, V5FNX6)
  (6S)-5-methyl-5,6,7,8-tetrahydrofolate + L-homocysteine = (6S)-5,6,7,8-tetrahydrofolate + L-methionine [RHEA:11172]

Sub-pathway: O-succinyl-L-homoserine from L-homoserine
Step 1 of 1: homoserine O-succinyltransferase (EC 2.3.1.46). Genes: metA (VHA01S_082_00020, V5F6C8)
  L-homoserine + succinyl-CoA = O-succinyl-L-homoserine + CoA [RHEA:22008]
